Potri.001G347200 targets
Populus trichocarpa, PlantRegMap

Method: promoter motif matches that lie in conserved elements or pass the FunTFBS conservation filter

Targets with a functional binding site (FunTFBS) (5):
Potri.004G104500, Potri.019G113100, Potri.018G025700, Potri.009G090900, Potri.019G096300

Targets with a motif in a conserved element (25):
Potri.017G092100, Potri.010G055100, Potri.013G141700, Potri.013G140800, Potri.009G061900, Potri.001G296700, Potri.008G078000, Potri.011G154700, Potri.006G018000, Potri.003G119200, Potri.008G179600, Potri.001G030400, Potri.012G058400, Potri.008G210900, Potri.008G225800, Potri.014G094800, Potri.008G221700, Potri.008G225500, Potri.006G096400, Potri.003G085700, Potri.013G021000, Potri.016G128400, Potri.010G170600, Potri.009G003200, Potri.004G118700
